Path2Models BMID000000142552: Fatty acid biosynthesis
Organism: Verticillium albo-atrum (strain VaMs.102 / ATCC MYA-4576 / FGSC 10136)
45 reactions and 18 genes.
The model assigns no subsystems; reactions are grouped by the KEGG pathway of their KEGG reaction, so a group may be only a fragment of its pathway. Arrows are two-way because the pipeline did not curate directions.

1. R07763 (MNXR192_i), EC 1.1.1.100
   H(+) + 3-Oxostearoyl-[acp] + NADPH ⇌ 3-Hydroxyoctadecanoyl-[acp] + NADP(+)  (intracellular)
   Genes: VDBG_00575 or VDBG_02748 or VDBG_05602 or VDBG_06297 or VDBG_01135

2. R07764 (MNXR148_i), EC 4.2.1.134
   H2O + (2E)-Octadecenoyl-[acp] ⇌ 3-Hydroxyoctadecanoyl-[acp]  (intracellular)
   Genes: VDBG_02620

3. (3R)-3-Hydroxypalmitoyl-[acyl-carrier-protein]:NADP+ oxidoreductase (MNXR190_i), EC 1.1.1.100, 2.3.1.85, 2.3.1.86
   H(+) + 3-oxopalmitoyl-[acyl-carrier protein] + NADPH ⇌ (3R)-3-Hydroxypalmitoyl-[acyl-carrier protein] + NADP(+)  (intracellular)
   Genes: VDBG_00575 or VDBG_02748 or VDBG_05602 or VDBG_06297 or VDBG_01020

4. (3R)-3-Hydroxypalmitoyl-[acyl-carrier-protein] hydro-lyase (MNXR146_i), EC 2.3.1.85, 2.3.1.86, 4.2.1.59, 4.2.1.61
   H2O + trans-Hexadec-2-enoyl-[acp] ⇌ (3R)-3-Hydroxypalmitoyl-[acyl-carrier protein]  (intracellular)
   Genes: VDBG_01018

5. (3R)-3-Hydroxytetradecanoyl-[acyl-carrier-protein]:NADP+ oxidoreductase (MNXR188_i), EC 1.1.1.100, 2.3.1.85, 2.3.1.86
   H(+) + 3-Oxotetradecanoyl-[acp] + NADPH ⇌ (3R)-3-Hydroxytetradecanoyl-[acyl-carrier protein] + NADP(+)  (intracellular)
   Genes: VDBG_00575 or VDBG_02748 or VDBG_05602 or VDBG_06297 or VDBG_01020

6. (3R)-3-Hydroxypalmitoyl-[acyl-carrier-protein] hydro-lyase (MNXR144_i), EC 2.3.1.85, 2.3.1.86, 4.2.1.59, 4.2.1.61
   H2O + trans-Tetradec-2-enoyl-[acp] ⇌ (3R)-3-Hydroxytetradecanoyl-[acyl-carrier protein]  (intracellular)
   Genes: VDBG_01018

7. (3R)-3-Hydroxydodecanoyl-[acyl-carrier-protein]:NADP+ oxidoreductase (MNXR186_i), EC 1.1.1.100, 2.3.1.85, 2.3.1.86
   H(+) + 3-Oxododecanoyl-[acp] + NADPH ⇌ (R)-3-Hydroxydodecanoyl-[acp] + NADP(+)  (intracellular)
   Genes: VDBG_00575 or VDBG_02748 or VDBG_05602 or VDBG_06297 or VDBG_01020

8. (3R)-3-Hydroxybutanoyl-[acyl-carrier-protein] hydro-lyase (MNXR142_i), EC 2.3.1.85, 2.3.1.86, 4.2.1.58, 4.2.1.59, 4.2.1.60, 4.2.1.61
   H2O + trans-Dodec-2-enoyl-[acp] ⇌ (R)-3-Hydroxydodecanoyl-[acp]  (intracellular)
   Genes: VDBG_01018

9. (3R)-3-Hydroxydecanoyl-[acyl-carrier-protein]:NADP+ oxidoreductase (MNXR185_i), EC 1.1.1.100, 2.3.1.85, 2.3.1.86
   H(+) + 3-Oxodecanoyl-[acp] + NADPH ⇌ (3R)-3-Hydroxydecanoyl-[acyl-carrier protein] + NADP(+)  (intracellular)
   Genes: VDBG_00575 or VDBG_02748 or VDBG_05602 or VDBG_06297 or VDBG_01020

10. (3R)-3-Hydroxybutanoyl-[acyl-carrier-protein] hydro-lyase (MNXR141_i), EC 2.3.1.85, 2.3.1.86, 4.2.1.58, 4.2.1.59, 4.2.1.60, 4.2.1.61
   H2O + trans-Dec-2-enoyl-[acp] ⇌ (3R)-3-Hydroxydecanoyl-[acyl-carrier protein]  (intracellular)
   Genes: VDBG_01018

11. (3R)-3-Hydroxyoctanoyl-[acyl-carrier-protein]:NADP+ oxidoreductase (MNXR196_i), EC 1.1.1.100, 2.3.1.85, 2.3.1.86
   H(+) + 3-Oxooctanoyl-[acp] + NADPH ⇌ (3R)-3-Hydroxyoctanoyl-[acyl-carrier protein] + NADP(+)  (intracellular)
   Genes: VDBG_00575 or VDBG_02748 or VDBG_05602 or VDBG_06297 or VDBG_01020

12. (3R)-3-Hydroxybutanoyl-[acyl-carrier-protein] hydro-lyase (MNXR152_i), EC 2.3.1.85, 2.3.1.86, 4.2.1.58, 4.2.1.59, 4.2.1.61
   H2O + trans-Oct-2-enoyl-[acp] ⇌ (3R)-3-Hydroxyoctanoyl-[acyl-carrier protein]  (intracellular)
   Genes: VDBG_01018

13. (3R)-3-Hydroxyhexanoyl-[acyl-carrier-protein]:NADP+ oxidoreductase (MNXR195_i), EC 1.1.1.100, 2.3.1.85, 2.3.1.86
   H(+) + 3-Oxohexanoyl-[acp] + NADPH ⇌ (R)-3-Hydroxyhexanoyl-[acp] + NADP(+)  (intracellular)
   Genes: VDBG_00575 or VDBG_02748 or VDBG_05602 or VDBG_06297 or VDBG_01020

14. (3R)-3-Hydroxybutanoyl-[acyl-carrier-protein] hydro-lyase (MNXR151_i), EC 2.3.1.85, 2.3.1.86, 4.2.1.58, 4.2.1.59
   H2O + trans-Hex-2-enoyl-[acp] ⇌ (R)-3-Hydroxyhexanoyl-[acp]  (intracellular)
   Genes: VDBG_01018

15. (3R)-3-Hydroxybutanoyl-[acyl-carrier protein]:NADP+ oxidoreductase (MNXR15709_i), EC 1.1.1.100, 2.3.1.85, 2.3.1.86
   H(+) + acetoacetyl-[acyl-carrier protein] + NADPH ⇌ NADP(+) + (3R)-3-Hydroxybutanoyl-[acyl-carrier protein]  (intracellular)
   Genes: VDBG_00575 or VDBG_02748 or VDBG_05602 or VDBG_06297 or VDBG_01020

16. (3R)-3-Hydroxybutanoyl-[acyl-carrier-protein] hydro-lyase (MNXR7646_i), EC 4.2.1.58, 4.2.1.59
   H2O + But-2-enoyl-[acyl-carrier protein] ⇌ (3R)-3-Hydroxybutanoyl-[acyl-carrier protein]  (intracellular)
   Genes: VDBG_01018

17. Hexadecanoyl-[acyl-carrier protein:malonyl-CoA C-acyltransferase(decarboxylating, oxoacyl- and enoyl-reducing and thioester-hydrolysing) (MNXR1836_i), EC 1.3.1.10, 2.3.1.85
   H(+) + trans-Hexadec-2-enoyl-[acp] + NADPH ⇌ NADP(+) + palmitoyl-[acyl-carrier protein]  (intracellular)
   Genes: VDBG_01018

18. R07762 (MNXR36453_i), EC 2.3.1.179, 2.3.1.199, 2.3.1.41
   CO(2) + 3-Oxostearoyl-[acp] + holo-[acyl-carrier protein] ⇌ carboxyacetyl-[acyl-carrier protein] + palmitoyl-[acyl-carrier protein]  (intracellular)
   Genes: VDBG_08748 or VDBG_04167

19. Hexadecanoyl-[acyl-carrier protein]:malonyl-CoA C-acyltransferase(decarboxylating, oxoacyl- and enoyl-reducing) (MNXR1835_i), EC 1.3.1.9, 2.3.1.86
   H(+) + NADH(2-) + trans-Hexadec-2-enoyl-[acp] ⇌ NAD(+) + palmitoyl-[acyl-carrier protein]  (intracellular)
   Genes: VDBG_01018

20. Oleoyl-[acyl-carrier protein] hydrolase (MNXR26748_i), EC 2.3.1.85, 3.1.2.14
   H2O + palmitoyl-[acyl-carrier protein] ⇌ H(+) + palmitate + holo-[acyl-carrier protein]  (intracellular)
   Genes: VDBG_01018

21. Tetradecanoyl-[acyl-carrier protein]:malonyl-[acyl-carrier-protein] C-acyltransferase (decarboxylating) (MNXR36129_i), EC 2.3.1.179, 2.3.1.180, 2.3.1.41, 2.3.1.85, 2.3.1.86
   CO(2) + 3-oxopalmitoyl-[acyl-carrier protein] + holo-[acyl-carrier protein] ⇌ carboxyacetyl-[acyl-carrier protein] + myristoyl-[acyl-carrier protein]  (intracellular)
   Genes: VDBG_08748 or VDBG_01020

22. dodecanoyl-[acyl-carrier-protein]:malonyl-[acyl-carrier-protein] C-acyltransferase (decarboxylating) (MNXR54913_i), EC 2.3.1.179, 2.3.1.180, 2.3.1.41, 2.3.1.85, 2.3.1.86
   CO(2) + 3-Oxotetradecanoyl-[acp] + holo-[acyl-carrier protein] ⇌ carboxyacetyl-[acyl-carrier protein] + a dodecanoyl-[acp]  (intracellular)
   Genes: VDBG_08748 or VDBG_01020

23. Dodecanoyl-[acyl-carrier protein]:malonyl-CoA C-acyltransferase(decarboxylating, oxoacyl- and enoyl-reducing) (MNXR55308_i), EC 1.3.1.9, 2.3.1.86
   H(+) + NADH(2-) + trans-Dodec-2-enoyl-[acp] ⇌ a dodecanoyl-[acp] + NAD(+)  (intracellular)
   Genes: VDBG_01018

24. Dodecanoyl-[acyl-carrier protein]: malonyl-CoA C-acyltransferase(decarboxylating, oxoacyl- and enoyl-reducing and thioester-hydrolysing) (MNXR55309_i), EC 1.3.1.10, 2.3.1.85
   H(+) + trans-Dodec-2-enoyl-[acp] + NADPH ⇌ NADP(+) + a dodecanoyl-[acp]  (intracellular)
   Genes: VDBG_01018

25. Tetradecanoyl-[acyl-carrier protein]:malonyl-CoA C-acyltransferase(decarboxylating, oxoacyl- and enoyl-reducing and thioester-hydrolysing) (MNXR1832_i), EC 1.3.1.10, 2.3.1.85
   H(+) + trans-Tetradec-2-enoyl-[acp] + NADPH ⇌ NADP(+) + myristoyl-[acyl-carrier protein]  (intracellular)
   Genes: VDBG_01018

26. Tetradecanoyl-[acyl-carrier protein]:malonyl-CoA C-acyltransferase(decarboxylating, oxoacyl- and enoyl-reducing) (MNXR1831_i), EC 1.3.1.9, 2.3.1.86
   H(+) + NADH(2-) + trans-Tetradec-2-enoyl-[acp] ⇌ myristoyl-[acyl-carrier protein] + NAD(+)  (intracellular)
   Genes: VDBG_01018

27. Decanoyl-[acyl-carrier protein]:malonyl-CoA C-acyltransferase(decarboxylating, oxoacyl- and enoyl-reducing) (MNXR1825_i), EC 1.3.1.9, 2.3.1.86
   H(+) + NADH(2-) + trans-Dec-2-enoyl-[acp] ⇌ decanoyl-[acyl-carrier protein] + NAD(+)  (intracellular)
   Genes: VDBG_01018

28. Decanoyl-[acyl-carrier protein]:malonyl-[acyl-carrier-protein] C-acyltransferase (decarboxylating) (MNXR36128_i), EC 2.3.1.179, 2.3.1.180, 2.3.1.41, 2.3.1.85, 2.3.1.86
   CO(2) + 3-Oxododecanoyl-[acp] + holo-[acyl-carrier protein] ⇌ decanoyl-[acyl-carrier protein] + carboxyacetyl-[acyl-carrier protein]  (intracellular)
   Genes: VDBG_08748 or VDBG_01020

29. Decanoyl-[acyl-carrier protein]:malonyl-CoA C-acyltransferase(decarboxylating, oxoacyl- and enoyl-reducing and thioester-hydrolysing) (MNXR1826_i), EC 1.3.1.10, 2.3.1.85
   H(+) + trans-Dec-2-enoyl-[acp] + NADPH ⇌ decanoyl-[acyl-carrier protein] + NADP(+)  (intracellular)
   Genes: VDBG_01018

30. Octanoyl-[acyl-carrier protein]:malonyl-CoA C-acyltransferase(decarboxylating, oxoacyl- and enoyl-reducing and thioester-hydrolysing) (MNXR1848_i), EC 1.3.1.10, 2.3.1.85
   H(+) + trans-Oct-2-enoyl-[acp] + NADPH ⇌ NADP(+) + octanoyl-[acyl-carrier protein]  (intracellular)
   Genes: VDBG_01018

31. Hexanoyl-[acyl-carrier protein]:oxoacyl- and enoyl-reducing and thioester-hydrolysing) (MNXR1846_i), EC 1.3.1.10, 2.3.1.85
   H(+) + trans-Hex-2-enoyl-[acp] + NADPH ⇌ Hexanoyl-[acp] + NADP(+)  (intracellular)
   Genes: VDBG_01018

32. hexanoyl-[acyl-carrier protein]:malonyl-[acyl-carrier-protein] C-acyltransferase (decarboxylating) (MNXR36126_i), EC 2.3.1.179, 2.3.1.180, 2.3.1.41, 2.3.1.85, 2.3.1.86
   CO(2) + 3-Oxooctanoyl-[acp] + holo-[acyl-carrier protein] ⇌ carboxyacetyl-[acyl-carrier protein] + Hexanoyl-[acp]  (intracellular)
   Genes: VDBG_08748 or VDBG_01020

33. Hexanoyl-[acyl-carrier protein]:malonyl-CoA C-acyltransferase(decarboxylating, oxoacyl- and enoyl-reducing) (MNXR1845_i), EC 1.3.1.9, 2.3.1.86
   H(+) + NADH(2-) + trans-Hex-2-enoyl-[acp] ⇌ Hexanoyl-[acp] + NAD(+)  (intracellular)
   Genes: VDBG_01018

34. Octanoyl-[acyl-carrier protein]:malonyl-CoA C-acyltransferase(decarboxylating, oxoacyl- and enoyl-reducing) (MNXR1847_i), EC 1.3.1.9, 2.3.1.86
   H(+) + NADH(2-) + trans-Oct-2-enoyl-[acp] ⇌ NAD(+) + octanoyl-[acyl-carrier protein]  (intracellular)
   Genes: VDBG_01018

35. Butyryl-[acyl-carrier protein]:malonyl-CoA C-acyltransferase(decarboxylating, oxoacyl- and enoyl-reducing) (MNXR1843_i), EC 1.3.1.9, 2.3.1.86
   H(+) + NADH(2-) + But-2-enoyl-[acyl-carrier protein] ⇌ Butyryl-[acp] + NAD(+)  (intracellular)
   Genes: VDBG_01018

36. butyryl-[acyl-carrier protein]:malonyl-[acyl-carrier-protein] C-acyltransferase (decarboxylating) (MNXR36125_i), EC 2.3.1.179, 2.3.1.180, 2.3.1.41, 2.3.1.85, 2.3.1.86
   CO(2) + 3-Oxohexanoyl-[acp] + holo-[acyl-carrier protein] ⇌ carboxyacetyl-[acyl-carrier protein] + Butyryl-[acp]  (intracellular)
   Genes: VDBG_08748 or VDBG_01020

37. Butyryl-[acyl-carrier protein]:malonyl-CoA C-acyltransferase(decarboxylating, oxoacyl- and enoyl-reducing and thioester-hydrolysing) (MNXR1844_i), EC 1.3.1.10
   H(+) + But-2-enoyl-[acyl-carrier protein] + NADPH ⇌ Butyryl-[acp] + NADP(+)  (intracellular)
   Genes: VDBG_01018

38. Octanoyl-[acyl-carrier protein]:malonyl-[acyl-carrier-protein] C-acyltransferase (decarboxylating) (MNXR36127_i), EC 2.3.1.179, 2.3.1.180, 2.3.1.41, 2.3.1.85, 2.3.1.86
   CO(2) + 3-Oxodecanoyl-[acp] + holo-[acyl-carrier protein] ⇌ carboxyacetyl-[acyl-carrier protein] + octanoyl-[acyl-carrier protein]  (intracellular)
   Genes: VDBG_08748 or VDBG_01020

39. Acyl-[acyl-carrier-protein]:malonyl-[acyl-carrier-protein] C-acyltransferase (decarboxylating) (MNXR36022_i), EC 2.3.1.179, 2.3.1.180, 2.3.1.41, 2.3.1.85, 2.3.1.86
   acetyl-[acyl-carrier protein] + carboxyacetyl-[acyl-carrier protein] ⇌ acetoacetyl-[acyl-carrier protein] + CO(2) + holo-[acyl-carrier protein]  (intracellular)
   Genes: VDBG_01020 or VDBG_08748

40. Malonyl-CoA:[acyl-carrier-protein] S-malonyltransferase (MNXR35619_i), EC 2.3.1.0, 2.3.1.39, 2.3.1.85, 2.3.1.86
   CoA + carboxyacetyl-[acyl-carrier protein] ⇌ malonyl-CoA(5-) + holo-[acyl-carrier protein]  (intracellular)
   Genes: VDBG_00259 or VDBG_01018

41. acetyl-CoA:[acyl-carrier-protein] S-acetyltransferase (MNXR35617_i), EC 2.3.1.179, 2.3.1.180, 2.3.1.38, 2.3.1.41, 2.3.1.85, 2.3.1.86
   CoA + acetyl-[acyl-carrier protein] ⇌ acetyl-CoA(4-) + holo-[acyl-carrier protein]  (intracellular)
   Genes: VDBG_01018

42. Acetyl-CoA:carbon-dioxide ligase (ADP-forming) (MNXR358_i), EC 6.4.1.2
   H(+) + malonyl-CoA(5-) + ADP + phosphate ⇌ acetyl-CoA(4-) + ATP + bicarbonate  (intracellular)
   Genes: VDBG_02755

43. R07765 (MNXR1839_i), EC 1.3.1.93
   H(+) + NADH(2-) + (2E)-Octadecenoyl-[acp] ⇌ Octadecanoyl-[acyl-carrier protein] + NAD(+)  (intracellular)
   Genes: VDBG_05577

44. Acyl-[acyl-carrier-protein],hydrogen-donor:oxygen oxidoreductase (MNXR59480_i), EC 1.14.19.2
   Oleoyl-[acyl-carrier protein] + 2 H2O + an oxidized electron acceptor ⇌ Octadecanoyl-[acyl-carrier protein] + AH2 + dioxygen  (intracellular)
   Genes: VDBG_04405

45. Palmitate:CoA ligase (AMP-forming) (MNXR2003_i), EC 6.2.1.12, 6.2.1.3
   diphosphate(3-) + AMP + palmitoyl-CoA ⇌ palmitate + CoA + ATP  (intracellular)
   Genes: VDBG_00792 or VDBG_03028 or VDBG_07953 or VDBG_01114